One subsystem of Gut microbiome atlas model msp_0197, a genome-scale metabolic model of Megasphaera sp. BL7 & NM10 (metagenomic species pangenome msp_0197): 14 reactions.
The model file names no subsystems; reactions are grouped by the subsystem or pathway that their identifiers have in BiGG, VMH, KEGG or MetaCyc, so a group may be only a fragment of its pathway.

1. L-2-Aminoadipate:2-oxoglutarate aminotransferase, EC 2.6.1.39
   2-Oxoglutarate + L-2-Aminoadipate <-> L-Glutamate + 2-Oxoadipate  (cytosol)

2. Acetyl-L,L-diaminopimelate aminotransferase, EC 2.6.1.-
   2-Oxoglutarate + N-acetyl-LL-2,6-diaminopimelate <-> L-Glutamate + L-2-Acetamido-6-oxopimelate  (cytosol)

3. N-Succinyl-L-2,6-diaminoheptanedioate:2-ocoglytarate, EC 2.6.1.17
   2-Oxoglutarate + N-Succinyl-L-2,6-diaminopimelate <-> L-Glutamate + N-Succinyl-L-2-amino-6-oxopimelate  (cytosol)

4. Acetyl-CoA:L-2,3,4,5-tetrahydrodipicolinate N2-acetyltransferase, EC 2.3.1.89
   H2O + Acetyl-CoA + tetrahydrodipicolinate <-> CoA + L-2-Acetamido-6-oxopimelate  (cytosol)

5. N6-Acetyl-LL-2,6-diaminoheptanedioate amidohydrolase, EC 3.5.1.47
   H2O + N-acetyl-LL-2,6-diaminopimelate -> Acetate + LL-2,6-Diaminopimelate  (cytosol)

6. N-Succinyl-LL-2,6-diaminoheptanedioate amidohydrolase, EC 3.5.1.18
   H2O + N-Succinyl-L-2,6-diaminopimelate <-> Succinate + LL-2,6-Diaminopimelate  (cytosol)

7. LL-2,6-Diaminoheptanedioate 2-epimerase, EC 5.1.1.7
   LL-2,6-Diaminopimelate <-> meso-2,6-Diaminopimelate  (cytosol)

8. meso-2,6-Diaminoheptanedioate carboxy-lyase, EC 4.1.1.20
   H+ + meso-2,6-Diaminopimelate -> CO2 + L-Lysine  (cytosol)

9. N6-(L-1,3-Dicarboxypropyl)-L-lysine:NAD+ oxidoreductase, EC 1.5.1.7
   NADH + 2-Oxoglutarate + L-Lysine + H+ -> H2O + NAD + Saccharopine  (cytosol)

10. UDP-N-acetylmuramoyl-L-alanyl-D-glutamate:meso-2,6-, EC 6.3.2.13
   ATP + meso-2,6-Diaminopimelate + UDP-N-acetylmuramoyl-L-alanyl-D-glutamate -> ADP + Phosphate + H+ + UDP-N-acetylmuramoyl-L-alanyl-D-gamma-glutamyl-meso-2-6-diaminopimelate  (cytosol)

11. UDP-N-acetylmuramoyl-L-alanyl-D-glutamyl-meso-2,6-, EC 6.3.2.10, 6.3.2.15
   ATP + Ala-Ala + UDP-N-acetylmuramoyl-L-alanyl-D-gamma-glutamyl-meso-2-6-diaminopimelate -> ADP + Phosphate + H+ + UDP-N-acetylmuramoyl-L-alanyl-D-glutamyl-6-carboxy-L-lysyl-D-alanyl- D-alanine  (cytosol)

12. LL-2,6-diaminoheptanedioate:2-oxoglutarate aminotransferase, EC 2.6.1.83
   2-Oxoglutarate + LL-2,6-Diaminopimelate -> H2O + L-Glutamate + H+ + tetrahydrodipicolinate  (cytosol)

13. 2,3,4,5-Tetrahydrodipicolinate:NAD+ oxidoreductase, EC 1.3.1.26
   NAD + tetrahydrodipicolinate <-> NADH + H+ + Dihydrodipicolinate  (cytosol)

14. 2,3,4,5-Tetrahydrodipicolinate:NADP+ oxidoreductase, EC 1.3.1.26
   NADP + tetrahydrodipicolinate <-> NADPH + H+ + Dihydrodipicolinate  (cytosol)

Subsystem: Lysine biosynthesis